Peptide metabolism in Dorea formicigenerans ERR2230157
Subsystem of AGORA2 Dorea formicigenerans ERR2230157, a genome-scale metabolic model of Dorea formicigenerans ERR2230157, version 2.01. It holds 18 reactions and 3 genes.

reaction | equation | compartment | EC | gene rule | PMID
Hydrolysis of L-alanyl-L-aspartate | L-alanyl-L-aspartate + H2O <=> L-alanine + L-aspartate | cytosol | 3.4.11.23 | (ERR2230157.contigs.RAST.CDS.683 or ERR2230157.contigs.RAST.CDS.1451) or ERR2230157.contigs.RAST.CDS.2801 | -
Hydrolysis of L-alanyl-L-glutamine | L-alanyl-L-glutamine + H2O <=> L-alanine + L-glutamine | cytosol | 3.4.11.23 | (ERR2230157.contigs.RAST.CDS.683 or ERR2230157.contigs.RAST.CDS.1451) or ERR2230157.contigs.RAST.CDS.2801 | -
Hydrolysis of L-alanyl-L-glutamate | L-alanyl-L-glutamate + H2O <=> L-alanine + L-glutamate | cytosol | 3.4.11.23 | (ERR2230157.contigs.RAST.CDS.1451 or ERR2230157.contigs.RAST.CDS.683) or ERR2230157.contigs.RAST.CDS.2801 | -
Hydrolysis of L-alanylglycine | L-alanylglycine + H2O <=> L-alanine + Glycine | cytosol | 3.4.11.23 | (ERR2230157.contigs.RAST.CDS.1451 or ERR2230157.contigs.RAST.CDS.683) or ERR2230157.contigs.RAST.CDS.2801 | -
Hydrolysis of L-alanyl-L-histidine | L-alanyl-L-histidine + H2O <=> L-alanine + L-histidine | cytosol | 3.4.11.23 | (ERR2230157.contigs.RAST.CDS.1451 or ERR2230157.contigs.RAST.CDS.683) or ERR2230157.contigs.RAST.CDS.2801 | -
Hydrolysis of L-alanyl-L-leucine | L-alanyl-L-leucine + H2O <=> L-alanine + L-leucine | cytosol | 3.4.11.23 | (ERR2230157.contigs.RAST.CDS.1451 or ERR2230157.contigs.RAST.CDS.683) or ERR2230157.contigs.RAST.CDS.2801 | -
Hydrolysis of L-alanyl-L-threonine | L-alanyl-L-threonine + H2O <=> L-alanine + L-threonine | cytosol | 3.4.11.23 | (ERR2230157.contigs.RAST.CDS.1451 or ERR2230157.contigs.RAST.CDS.683) or ERR2230157.contigs.RAST.CDS.2801 | -
Hydrolysis of L-methionyl-L-alanine | H2O + L-methionyl-L-alanine <=> L-alanine + L-methionine | cytosol | 3.4.11.23 | (ERR2230157.contigs.RAST.CDS.1451 or ERR2230157.contigs.RAST.CDS.683) or ERR2230157.contigs.RAST.CDS.2801 | -
Hydrolysis of Glycyl-L-methionine | Glycyl-L-methionine + H2O <=> Glycine + L-methionine | cytosol | 3.4.11.23 | (ERR2230157.contigs.RAST.CDS.683 or ERR2230157.contigs.RAST.CDS.1451) or ERR2230157.contigs.RAST.CDS.2801 | -
Hydrolysis of Glycyl-L-asparagine | Glycyl-L-asparagine + H2O <=> L-asparagine + Glycine | cytosol | 3.4.11.23 | (ERR2230157.contigs.RAST.CDS.683 or ERR2230157.contigs.RAST.CDS.1451) or ERR2230157.contigs.RAST.CDS.2801 | -
Hydrolysis of Glycyl-L-aspartate | Glycyl-L-aspartate + H2O <=> L-aspartate + Glycine | cytosol | 3.4.11.23 | (ERR2230157.contigs.RAST.CDS.683 or ERR2230157.contigs.RAST.CDS.1451) or ERR2230157.contigs.RAST.CDS.2801 | -
Hydrolysis of Glycyl-L-glutamine | Glycyl-L-glutamine + H2O <=> L-glutamine + Glycine | cytosol | 3.4.11.23 | (ERR2230157.contigs.RAST.CDS.1451 or ERR2230157.contigs.RAST.CDS.683) or ERR2230157.contigs.RAST.CDS.2801 | -
Hydrolysis of Glycyl-L-glutamate | Glycyl-L-glutamate + H2O <=> L-glutamate + Glycine | cytosol | 3.4.11.23 | (ERR2230157.contigs.RAST.CDS.683 or ERR2230157.contigs.RAST.CDS.1451) or ERR2230157.contigs.RAST.CDS.2801 | -
Hydrolysis of Glycylleucine | Glycylleucine + H2O <=> Glycine + L-leucine | cytosol | 3.4.11.2 | (ERR2230157.contigs.RAST.CDS.1451 or ERR2230157.contigs.RAST.CDS.683) or ERR2230157.contigs.RAST.CDS.2801 | -
Hydrolysis of Glycylphenylalanine | Glycylphenylalanine + H2O <=> Glycine + L-phenylalanine | cytosol | 3.4.11.2 | (ERR2230157.contigs.RAST.CDS.1451 or ERR2230157.contigs.RAST.CDS.683) or ERR2230157.contigs.RAST.CDS.2801 | -
Hydrolysis of Prolylglycine | Glycylproline + H2O <=> Glycine + L-proline | cytosol | 3.4.13.18 | (ERR2230157.contigs.RAST.CDS.1451 or ERR2230157.contigs.RAST.CDS.683) or ERR2230157.contigs.RAST.CDS.2801 | -
Hydrolysis of Glycyl-L-tyrosine | Glycyl-L-tyrosine + H2O <=> Glycine + L-tyrosine | cytosol | 3.4.11.23 | (ERR2230157.contigs.RAST.CDS.683 or ERR2230157.contigs.RAST.CDS.1451) or ERR2230157.contigs.RAST.CDS.2801 | -
Gly-Cys aminopeptidase | Gly-Cys + H2O => L-cysteine + Glycine | cytosol | - | (ERR2230157.contigs.RAST.CDS.683 or ERR2230157.contigs.RAST.CDS.1451) or ERR2230157.contigs.RAST.CDS.2801 | -

Genes: ERR2230157.contigs.RAST.CDS.683, ERR2230157.contigs.RAST.CDS.1451, ERR2230157.contigs.RAST.CDS.2801